Organism: Mus musculus
Source: Rat Genome Database disease ontology annotations
Evidence codes: ISO sequence orthology

Genes annotated directly (1):
- Slc67a1 (solute carrier family 67 member 1): ISO from CTD; ISO from OMIM

Disease: Embryonal Rhabdomyosarcoma 1
Identifier: DOID:9007643
Synonyms: Rhabdomyosarcoma 1; Rhabdomyosarcoma Chromosomal Region; RMS1; RMSCR; RMSE1
Parent terms: is a embryonal rhabdomyosarcoma
